Organism: Brassica oleracea var. oleracea
Source: Boleracea_oleraceaCyc enzyme list, placed on PMN pathways by enzyme name (computationally predicted pathway/genome database)

Reaction steps:
1. sulfite + dioxygen + H2O => hydrogen peroxide + sulfate (EC 1.8.3.1)
   enzyme: sulfite oxidase, encoded by Bo5g020840, Bo2g132160, Bo5g020830

Genes (3): Bo5g020840, Bo2g132160, Bo5g020830

This is the pathway sulfite oxidation IV

Identifier: PWY-5326
Pathway class: Sulfite Oxidation
Evidence in the reference record: computational

Summary (from the reference record of this pathway):
General background: Sulfite is generated endogenously by the metabolism of sulfur-containing amino acids such as methionine and cysteine. In addition, sulfite is formed from sulfur dioxide, an environmental pollutant, and is provided exogenously, either as a constituent of certain fruits, or as a preservative in dried fruits, vegetables and wine [PMID 8586770] [PMID 16407262]. Sulfite in excess will cause damage to the organism, by breaking disulfide bridges (sulfitolysis), forming metabolic inhibitors such as hydroxysulfonates and interfere with the availability of essential cations required for nutrition. About the pathway: Sulfite oxidation is different in plants and animals. In vertebrates the role of sulfite oxidation lays in the detoxification of sulfite derived from the decomposition of sulfur-containing amino acids. Plants assimilate sulfur by reducing sulfate via sulfite to sulfide to form cysteine. One major point is the different location of sulfite oxidase (SO). The enzyme is found in vertebrates in the mitochondria whereas the plant SO has been localized to the peroxisome [PMID 15653809]. Sulfite oxidation constitutes a converse pathway to sulfate assimilation which has been found in chloroplasts. Therefore, peroxisomal sulfite detoxification solves the problem of having two counteracting pathways in the same cell compartment [PMID 16307306]. In contrast to its animal counterpart SO lacks the heme domain, hence being the only known Mo enzyme that possesses no other redox-active centers [PMID 11598126]. It has been demonstrated that the reaction catalyzed by sulfite oxidase involves the conversion of molecular oxygen into hydrogen peroxide [PMID 16407262]. While sulfite produced during the process of sulfate assimilation is fast converted into sulfide, SO has been discussed to serve as 'safety valve' to detoxify increased levels of sulfite [PMID 16307306] which would be harmful to plants. Under such conditions (high sulfite concentration) the catalase in the peroxisomes is inhibited and excess hydrogen peroxide adds sulfite oxidizing capacities in a non-enzymatically way, hence both enzymatic and non-enzymatic steps are involved in the sulfite oxidation in plants [PMID 16407262].
